# Lysine biosynthesis - Flavobacterium dauae
KEGG pathway fda00300
Organism: Flavobacterium dauae (Prokaryotes > Bacteria > Bacteroidota > Flavobacterium)
Derived from the reference map by orthology, which does not show that the pathway is active here.
Class: Metabolism > Amino acid metabolism

Lysine biosynthesis, succinyl-DAP pathway, aspartate => lysine (module M00016, partly present):
Step 1: L-Aspartate => 4-Phospho-L-aspartate. ATP + L-Aspartate <=> ADP + 4-Phospho-L-aspartate (R00480, EC 2.7.2.4). Catalysed by aspartate kinase: NU10_12505; bifunctional aspartokinase / homoserine dehydrogenase 1: thrA (NU10_10200).
Step 2: 4-Phospho-L-aspartate => L-Aspartate 4-semialdehyde. L-Aspartate 4-semialdehyde + Orthophosphate + NADP+ <=> 4-Phospho-L-aspartate + NADPH + H+ (R02291, EC 1.2.1.11). Catalysed by aspartate-semialdehyde dehydrogenase: NU10_03325.
Step 3: L-Aspartate 4-semialdehyde => (2S,4S)-4-Hydroxy-2,3,4,5-tetrahydrodipicolinate. L-Aspartate 4-semialdehyde + Pyruvate <=> (2S,4S)-4-Hydroxy-2,3,4,5-tetrahydrodipicolinate + H2O (R10147, EC 4.3.3.7). Catalysed by 4-hydroxy-tetrahydrodipicolinate synthase: dapA (NU10_03140).
Step 4: (2S,4S)-4-Hydroxy-2,3,4,5-tetrahydrodipicolinate => 2,3,4,5-Tetrahydrodipicolinate. 2,3,4,5-Tetrahydrodipicolinate + NAD+ + H2O <=> (2S,4S)-4-Hydroxy-2,3,4,5-tetrahydrodipicolinate + NADH + H+ (R04198, EC 1.17.1.8). Catalysed by 4-hydroxy-tetrahydrodipicolinate reductase: dapB (NU10_03940). Alternatively: 2,3,4,5-Tetrahydrodipicolinate + NADP+ + H2O <=> (2S,4S)-4-Hydroxy-2,3,4,5-tetrahydrodipicolinate + NADPH + H+ (R04199, EC 1.17.1.8). Catalysed by 4-hydroxy-tetrahydrodipicolinate reductase: dapB.
Step 5: 2,3,4,5-Tetrahydrodipicolinate => N-Succinyl-2-L-amino-6-oxoheptanedioate. Succinyl-CoA + 2,3,4,5-Tetrahydrodipicolinate + H2O <=> CoA + N-Succinyl-2-L-amino-6-oxoheptanedioate (R04365, EC 2.3.1.117). Catalysed by 2,3,4,5-tetrahydropyridine-2,6-dicarboxylate N-succinyltransferase: NU10_05455.
Step 6: N-Succinyl-2-L-amino-6-oxoheptanedioate <=> N-Succinyl-LL-2,6-diaminoheptanedioate. N-Succinyl-LL-2,6-diaminoheptanedioate + 2-Oxoglutarate <=> N-Succinyl-2-L-amino-6-oxoheptanedioate + L-Glutamate (R04475, EC 2.6.1.17). Catalysed by acetylornithine/N-succinyldiaminopimelate aminotransferase: NU10_08620.
Step 7: N-Succinyl-LL-2,6-diaminoheptanedioate => LL-2,6-Diaminoheptanedioate. Reaction R02734. No gene is listed for this step.
Step 8: LL-2,6-Diaminoheptanedioate <=> meso-2,6-Diaminoheptanedioate (R02735, EC 5.1.1.7). Catalysed by diaminopimelate epimerase: dapF (NU10_02990).
Step 9: meso-2,6-Diaminoheptanedioate => L-Lysine. meso-2,6-Diaminoheptanedioate <=> L-Lysine + CO2 (R00451, EC 4.1.1.20). Catalysed by diaminopimelate decarboxylase: NU10_02355, lysA (NU10_07600).

Further reactions:
meso-2,6-Diaminoheptanedioate => UDP-N-acetylmuramoyl-L-alanyl-gamma-D-glutamyl-meso-2,6-diaminopimelate. ATP + UDP-N-acetylmuramoyl-L-alanyl-D-glutamate + meso-2,6-Diaminoheptanedioate <=> ADP + Orthophosphate + UDP-N-acetylmuramoyl-L-alanyl-gamma-D-glutamyl-meso-2,6-diaminopimelate (R02788, EC 6.3.2.13). Catalysed by UDP-N-acetylmuramoyl-L-alanyl-D-glutamate--2,6-diaminopimelate ligase: NU10_01365.
UDP-N-acetylmuramoyl-L-alanyl-gamma-D-glutamyl-meso-2,6-diaminopimelate => UDP-N-acetylmuramoyl-L-alanyl-D-glutamyl-6-carboxy-L-lysyl-D-alanyl-D-alanine. ATP + UDP-N-acetylmuramoyl-L-alanyl-gamma-D-glutamyl-meso-2,6-diaminopimelate + D-Alanyl-D-alanine <=> ADP + Orthophosphate + UDP-N-acetylmuramoyl-L-alanyl-D-glutamyl-6-carboxy-L-lysyl-D-alanyl-D-alanine (R04617, EC 6.3.2.10). Catalysed by Alr-MurF fusion protein: NU10_12765; UDP-N-acetylmuramoyl-tripeptide--D-alanyl-D-alanine ligase: murF (NU10_08125).
L-Homoserine <=> L-Aspartate 4-semialdehyde. L-Homoserine + NAD+ <=> L-Aspartate 4-semialdehyde + NADH + H+ (R01773, EC 1.1.1.3). Catalysed by bifunctional aspartokinase / homoserine dehydrogenase 1: thrA.
L-Homoserine <=> L-Aspartate 4-semialdehyde. L-Homoserine + NADP+ <=> L-Aspartate 4-semialdehyde + NADPH + H+ (R01775, EC 1.1.1.3). Catalysed by bifunctional aspartokinase / homoserine dehydrogenase 1: thrA.
